Pathway: FoxO signaling pathway - Panulirus ornatus (ornate spiny lobster)
KEGG pathway porn04068
Organism: Panulirus ornatus (ornate spiny lobster) (Eukaryotes > Animals > other Arthropods > Crustaceans)
The steps and any description are KEGG's general ones. This genome's genes are matched to them by orthology.
Only part of this genome's gene assignments is listed here.
Class: Environmental Information Processing > Signal transduction

The forkhead box O (FOXO) family of transcription factors regulates the expression of genes in cellular physiological events including apoptosis, cell-cycle control, glucose metabolism, oxidative stress resistance, and longevity. A central regulatory mechanism of FOXO proteins is phosphorylation by the serine-threonine kinase Akt/protein kinase B (Akt/PKB), downstream of phosphatidylinositol 3-kinase (PI3K), in response to insulin or several growth factors. Phosphorylation at three conserved residues results in the export of FOXO proteins from the nucleus to the cytoplasm, thereby decreasing expression of FOXO target genes. In contrast, the stress-activated c-Jun N-terminal kinase (JNK) and the energy sensing AMP-activated protein kinase (AMPK), upon oxidative and nutrient stress stimuli phosphorylate and activate FoxOs. Aside from PKB, JNK and AMPK, FOXOs are regulated by multiple players through several post-translational modifications, including phosphorylation, but also acetylation, methylation and ubiquitylation.

Interactions and regulation (reference wiring, genes placed by orthology)
  Key: -> activation, -| inhibition, => induced expression, =| repressed expression, --- binding, -+- dissociation, ..> indirect effect, -/- lost interaction, ... state change.
  139753815 [TGFBR1] -> 139757156 [SMAD3]
  ADP -> 139757172 [STK11]
  139757172 [STK11] -> AMPKalpha/alc/139755792 [PRKAA]; 139757118 [FOXO3] (phosphorylation)
  AMPKalpha/alc/139755792 [PRKAA] -> 139757118 [FOXO3] (phosphorylation)
  AMP -> 139757172 [STK11]
  Med -> 139757156 [SMAD3]
  139761971 [JNK] -> 139757118 [FOXO3] (phosphorylation)
  nmo -| 139757118 [FOXO3] (phosphorylation)
  139760854 [HOMER] -> Pi3K92E/Pi3K21B/139751360 [PIK3CA_B_D] (indirect effect)
  Pi3K92E/Pi3K21B/139751360 [PIK3CA_B_D] -> Phosphatidylinositol-3,4,5-trisphosphate
  Phosphatidylinositol-3,4,5-trisphosphate -> Pdk1
  Pdk1 -> IKKbeta; Akt; 139766320 [SGK1] (phosphorylation)
  139766320 [SGK1] -| 139757118 [FOXO3] (phosphorylation)
  Akt -> IKKbeta (phosphorylation)
  Akt -| 139757118 [FOXO3] (phosphorylation)
  IKKbeta -| 139757118 [FOXO3] (phosphorylation)
  IKKbeta -| 139758476 [PTEN]
  139758476 [PTEN] -| Phosphatidylinositol-3,4,5-trisphosphate (dephosphorylation)
  dco -> 139757118 [FOXO3] (phosphorylation)
  139766569 [P38] -> 139757118 [FOXO3] (phosphorylation)
  139748342 [CDK2] -| 139757118 [FOXO3] (phosphorylation)
  Art1 -> 139757118 [FOXO3] (methylation)
  Usp7 -| 139757118 [FOXO3]
  139757118 [FOXO3] => CycB/139764504 [CCNB3]; 139762418 [CCND2]; 139758329 [CCNG2]; polo/139746888 [PLK2]; Atg12; Atg8a; Cat; tefu; 139765652 [pckA]/139765653 [pckA]; 139751086 [KLF2]; 139750757 [FBXO25_32]
  Egfr -> drk
  drk -> 139754501 [SOS]
  139754501 [SOS] -> Ras85D
  Ras85D -> Raf
  Raf -> Dsor1 (phosphorylation)
  Dsor1 -> rl (phosphorylation)
  rl -| 139757118 [FOXO3] (phosphorylation)

Genes
  139751360: phosphatidylinositol-4,5-bisphosphate 3-kinase catalytic subunit alpha/beta/delta [K00922; EC 2.7.1.153]
  Pi3K92E (139754151): phosphatidylinositol-4,5-bisphosphate 3-kinase catalytic subunit alpha/beta/delta [K00922; EC 2.7.1.153]
  139758476: phosphatidylinositol-3,4,5-trisphosphate 3-phosphatase and dual-specificity protein phosphatase PTEN [K01110; EC 3.1.3.16, 3.1.3.48, 3.1.3.67]
  139765652: phosphoenolpyruvate carboxykinase, cytosolic [GTP]-like [K01596; EC 4.1.1.32]
  139765653: phosphoenolpyruvate carboxykinase, cytosolic [GTP]-like [K01596; EC 4.1.1.32]
  139748342: cyclin-dependent kinase 2 [K02206; EC 2.7.11.22]
  Pi3K21B (139762424): phosphoinositide-3-kinase regulatory subunit alpha/beta/delta [K02649]
  139754501: son of sevenless [K03099]
  Cat (139747148): catalase [K03781; EC 1.11.1.6]
  Skp2 (139764136): F-box and leucine-rich repeat protein 1 (S-phase kinase-associated protein 2) [K03875]
  Egfr (139745971): epidermal growth factor receptor [K04361; EC 2.7.10.1]
  drk (139754215): growth factor receptor-bound protein 2 [K04364]
  Raf (139758316): B-Raf proto-oncogene serine/threonine-protein kinase [K04365; EC 2.7.11.1]
  Dsor1 (139766525): mitogen-activated protein kinase kinase 1 [K04368; EC 2.7.12.2]
  rl (139762494): mitogen-activated protein kinase 1/3 [K04371; EC 2.7.11.24]
  139761971: mitogen-activated protein kinase 8/9/10 (c-Jun N-terminal kinase) [K04440; EC 2.7.11.24]
  139766569: p38 MAP kinase [K04441; EC 2.7.11.24]
  Akt (139755072): RAC serine/threonine-protein kinase [K04456; EC 2.7.11.1]
  IKKbeta (139760280): inhibitor of nuclear factor kappa-B kinase subunit alpha [K04467; EC 2.7.11.10]
  nmo (139756724): nemo like kinase [K04468; EC 2.7.11.24]
  nej (139760074): E1A/CREB-binding protein [K04498; EC 2.3.1.48]
  Med (139751839): mothers against decapentaplegic homolog 4 [K04501]
  139762423: LOW QUALITY PROTEIN: insulin-like peptide receptor [K04527; EC 2.7.10.1]
  139753815: TGF-beta receptor type-1 [K04674; EC 2.7.11.30]
  tefu (139763091): serine-protein kinase ATM [K04728; EC 2.7.11.1]
  139763218: insulin-like growth factor 1 receptor [K05087; EC 2.7.10.1]
  Pdk1 (139754542): 3-phosphoinositide dependent protein kinase-1 [K06276; EC 2.7.11.1]
  polo (139764702): polo-like kinase 1 [K06631; EC 2.7.11.21]
  139755792: 5'-AMP-activated protein kinase, catalytic alpha subunit [K07198; EC 2.7.11.31]
  AMPKalpha (139763405): 5'-AMP-activated protein kinase, catalytic alpha subunit [K07198; EC 2.7.11.31]
  alc (139748493): 5'-AMP-activated protein kinase, regulatory beta subunit [K07199]
  139757172: serine/threonine-protein kinase 11 [K07298; EC 2.7.11.1]
  Ras85D (139746027): GTPase KRas [K07827]
  Atg12 (139764795): ubiquitin-like protein ATG12 [K08336]
  Atg8a (139765573): GABA(A) receptor-associated protein [K08341]
  139746888: polo-like kinase 2 [K08861; EC 2.7.11.21]
  dco (139747114): casein kinase 1, epsilon [K08960; EC 2.7.11.1]
  139757118: forkhead box protein O3 [K09408]
  139758329: cyclin G2 [K10146]
  139762418: G1/S-specific cyclin-D2 [K10151]
  139750757: F-box protein 25/32 [K10305]
  Sirt1 (139755974): NAD-dependent protein deacetylase sirtuin 1 [K11411; EC 2.3.1.286]
  Art1 (139760421): type I protein arginine methyltransferase [K11434; EC 2.1.1.319]
  Usp7 (139750978): ubiquitin carboxyl-terminal hydrolase 7 [K11838; EC 3.4.19.12]
  139766320: serum/glucocorticoid-regulated kinase 1 [K13302; EC 2.7.11.1]
  139760854: homer [K15010]
  139751086: uncharacterized protein [K17845]
  CycB (139766144): G2/mitotic-specific cyclin-B2 [K21770]
  139764504: G2/mitotic-specific cyclin-B3 [K21771]
  139757156: mothers against decapentaplegic homolog 3 [K23605]
